Pyruvate metabolism in Lascolabacillus massiliensis DSM 100190
Subsystem of AGORA2 Lascolabacillus massiliensis DSM 100190, a genome-scale metabolic model of Lascolabacillus massiliensis DSM 100190, version 2.01. It holds 13 reactions and 17 genes.
Reactions are grouped by the subsystem they have in other AGORA2 strains.

- Acetate + ATP ⇌ Acetyl phosphate + ADP in the cytoplasm. acetate kinase (EC 2.7.2.1), encoded by BN1354_RS08530. MetaNetX MNXR390.
- Acetyl-CoA + phosphate ⇌ Acetyl phosphate + CoA in the cytoplasm. phosphotransacetylase (EC 2.3.1.8), encoded by BN1354_RS08520. MetaNetX MNXR4502.
- (R)-lactaldehyde + NAD+ → H+ + methylglyoxal + NADH in the cytoplasm. Alcohol Dehydrogenase (D-Lactaldehyde), encoded by BN1354_RS09945 or BN1354_RS09945.
- H+ + methylglyoxal + NADPH → hydroxyacetone + NADP+ in the cytoplasm. Aldose Reductase (Methylglyoxal) (EC 1.1.1.-), encoded by BN1354_RS05345. Rhea 27989; KEGG R02528; MetaNetX MNXR95788.
- Reduced glutathione + methylglyoxal → (R)-S-lactoylglutathionate(1-) in the cytoplasm. Lactoylglutathione Lyase (EC 4.4.1.5), encoded by BN1354_RS09960. Rhea 19072; KEGG R02530; MetaNetX MNXR100355.
- butanol + NAD+ ⇌ Butanal + H+ + NADH in the cytoplasm. alcohol dehydrogenase (butanol) (EC 1.1.1.-), encoded by BN1354_RS05345. MetaNetX MNXR15352.
- L-malate + NADP+ → CO2 + NADPH + Pyruvate in the cytoplasm. Malic Enzyme (NADP) (EC 1.1.1.40), encoded by BN1354_RS05555. Rhea 18256; KEGG R00216; MetaNetX MNXR101443.
- 2-Oxobutanoate + H+ + Pyruvate → (S)-2-Aceto-2-hydroxybutanoate + CO2 in the cytoplasm. 2-aceto-2-hydroxybutanoate synthase (EC 2.2.1.6), encoded by BN1354_RS05845 or BN1354_RS05840. MetaNetX MNXR76182.
- CoA + NAD+ + Pyruvate → Acetyl-CoA + CO2 + NADH in the cytoplasm. pyruvate dehydrogenase (EC 1.2.1, 1.2.1.51, 1.2.4.1), encoded by BN1354_RS01000 or BN1354_RS01540 or BN1354_RS00985 or BN1354_RS00990 or BN1354_RS00995.
- Acetyl-CoA + Carboxybiotin-carboxyl-carrier protein → Holocarboxylase (biotin covalent bound to Lys residue of apoC) + Malonyl-CoA in the cytoplasm. Acetyl-CoA:carbon-dioxide ligase (ADP-forming) (EC 6.4.1.2), encoded by BN1354_RS03565 and BN1354_RS03565. MetaNetX MNXR48676.
- Acetyl-CoA + CO2 + Reduced ferredoxin ⇌ CoA + Oxidized ferredoxin + H+ + Pyruvate in the cytoplasm. Pyruvate-flavodoxin oxidoreductase (EC 1.2.7.-) (EC 1.2.7.1), encoded by BN1354_RS07950. MetaNetX MNXR84837.
- CoA + Pyruvate → Acetyl-CoA + Formate in the cytoplasm. pyruvate formate lyase (EC 2.3.1.54), encoded by BN1354_RS06785. MetaNetX MNXR4175.
- Dihydroxyacetone phosphate → methylglyoxal + phosphate in the cytoplasm. Methylglyoxal Synthase (EC 4.2.3.3), encoded by BN1354_RS03475. Rhea 17940; KEGG R01016; MetaNetX MNXR101551.

Genes: BN1354_RS03565, BN1354_RS05845, BN1354_RS05840, BN1354_RS08530, BN1354_RS09945, BN1354_RS05345, BN1354_RS09960, BN1354_RS05555, BN1354_RS03475, BN1354_RS01000, BN1354_RS01540, BN1354_RS00985, BN1354_RS00990, BN1354_RS00995, BN1354_RS06785, BN1354_RS07950, BN1354_RS08520